MapMan bin: RNA biosynthesis > transcriptional regulation > MYB  transcription factor superfamily > transcription factor (MYB-related)
Species: Chara braunii
Database: MapMan bin assignment (PLAZA 5.0)
Identifier: 15.5.2.2
Parent bin: RNA biosynthesis > transcriptional regulation > MYB  transcription factor superfamily

Genes assigned to this bin (4):
CBR_g40422, CBR_g34447, CBR_g17970, CBR_g26407
